D-Alanine metabolism in Herpetosiphon aurantiacus (strain ATCC 23779 / DSM 785)
Subsystem of Path2Models BMID000000140310, a genome-scale metabolic model of Herpetosiphon aurantiacus (strain ATCC 23779 / DSM 785). It holds 2 reactions and 12 genes.
The model assigns no subsystems; reactions are grouped by the KEGG pathway of their KEGG reaction, so a group may be only a fragment of its pathway. Arrows are two-way because the pipeline did not curate directions.

1. D-alanine:D-alanine ligase (ADP-forming) (MNXR614_i), EC 6.3.2.4
   H(+) + D-alanyl-D-alanine + ADP + phosphate <=> 2 D-alanine zwitterion + ATP  (intracellular)
   Genes: Haur_3506 or MetaCyc_GHYA_3543_MONOMER

2. alanine racemase (MNXR626_i), EC 5.1.1.1
   D-alanine zwitterion <=> L-alanine zwitterion  (intracellular)
   Genes: Haur_4765 or MetaCyc_GHYA_1576_MONOMER or MetaCyc_GHYA_4823_MONOMER or MetaCyc_GHYA_300_MONOMER or MetaCyc_GHYA_465_MONOMER or MetaCyc_GHYA_906_MONOMER or MetaCyc_GHYA_1797_MONOMER or MetaCyc_GHYA_2426_MONOMER or MetaCyc_GHYA_2494_MONOMER or MetaCyc_GHYA_3704_MONOMER

Genes: Haur_3506, MetaCyc_GHYA_3543_MONOMER, Haur_4765, MetaCyc_GHYA_1576_MONOMER, MetaCyc_GHYA_4823_MONOMER, MetaCyc_GHYA_300_MONOMER, MetaCyc_GHYA_465_MONOMER, MetaCyc_GHYA_906_MONOMER, MetaCyc_GHYA_1797_MONOMER, MetaCyc_GHYA_2426_MONOMER, MetaCyc_GHYA_2494_MONOMER, MetaCyc_GHYA_3704_MONOMER